Fatty acid synthesis in Acinetobacter calcoaceticus RUH2202 (part 1 of 2)
Subsystem of AGORA2 Acinetobacter calcoaceticus RUH2202, a genome-scale metabolic model of Acinetobacter calcoaceticus RUH2202, version 2.01. It holds 136 reactions and 47 genes.

reaction | equation | compartment | EC | gene rule | PMID
EAR10M11x: 10-methyl-trans-undec-2-enoyl-ACPNAD+ oxidoreductase (A-specific) | 10-methyl-trans-undec-2-enoyl-ACP + H+ + NADH → 10-methyl-undecanoyl-ACP + NAD+ | cytosol | 1.3.1.9 | HMPREF0012_RS14790 | -
3OAS10M11: 10-methyl-undecanoyl-ACPmalonyl-[acyl-carrier-protein] C-acyltransferase (decarboxylating) | 10-methyl-undecanoyl-ACP + H+ + Malonyl-[acyl-carrier protein] → 12-methyl-3-oxo-tridecanoyl-ACP + acyl carrier protein + CO2 | cytosol | 2.3.1.41 | unknown gene and HMPREF0012_RS08210 | -
3OAR12M13: 12-methyl-3-oxo-tridecanoyl-ACPNADP+ oxidoreductase | 12-methyl-3-oxo-tridecanoyl-ACP + H+ + NADPH ⇌ 12-methyl-3-hydroxy-tridecanoyl-ACP + NADP+ | cytosol | 1.1.1.100 | HMPREF0012_RS05435 or HMPREF0012_RS10280 or HMPREF0012_RS12070 or HMPREF0012_RS05935 or HMPREF0012_RS07070 or HMPREF0012_RS09580 or HMPREF0012_RS06070 or HMPREF0012_RS05805 or HMPREF0012_RS11780 | -
FAS140ACPrev: Fatty-acyl-ACP synthase (n-C14:0ACP), reversed | acyl carrier protein + CO2 + H2O + Myristoyl-ACP (n-C14:0ACP) + 2 NADP+ → Dodecanoyl-ACP (n-C12:0ACP) + 3 H+ + Malonyl-[acyl-carrier protein] + 2 NADPH | cytosol | - | - | -
3OAS140: 3-oxoacyl-[acyl-carrier-protein] synthase (n-C14:0) | Dodecanoyl-ACP (n-C12:0ACP) + H+ + Malonyl-[acyl-carrier protein] → 3-Oxotetradecanoyl-[acyl-carrier protein] + acyl carrier protein + CO2 | cytosol | 2.3.1.41 | (unknown gene and HMPREF0012_RS08210) or HMPREF0012_RS10105 | -
3OAR140: 3-oxoacyl-[acyl-carrier-protein] reductase (n-C14:0) | 3-Oxotetradecanoyl-[acyl-carrier protein] + H+ + NADPH ⇌ (R)-3-Hydroxytetradecanoyl-[acyl-carrier protein] + NADP+ | cytosol | 1.1.1.100 | HMPREF0012_RS12070 or HMPREF0012_RS10280 or HMPREF0012_RS05435 or HMPREF0012_RS11780 or HMPREF0012_RS06070 or HMPREF0012_RS05805 or HMPREF0012_RS07070 or HMPREF0012_RS09580 or HMPREF0012_RS05935 | -
3HAD140: 3-hydroxyacyl-[acyl-carrier-protein] dehydratase (n-C14:0) | (R)-3-Hydroxytetradecanoyl-[acyl-carrier protein] → H2O + trans-Tetradec-2-enoyl-[acyl-carrier protein] | cytosol | 4.2.1.59 | - | -
EAR140x: enoyl-[acyl-carrier-protein] reductase (NADH) (n-C14:0) | H+ + NADH + trans-Tetradec-2-enoyl-[acyl-carrier protein] → Myristoyl-ACP (n-C14:0ACP) + NAD+ | cytosol | 1.3.1.9 | HMPREF0012_RS14790 | -
3OAS160: 3-oxoacyl-[acyl-carrier-protein] synthase (n-C16:0) | H+ + Malonyl-[acyl-carrier protein] + Myristoyl-ACP (n-C14:0ACP) → 3-Oxohexadecanoyl-[acyl-carrier protein] + acyl carrier protein + CO2 | cytosol | 2.3.1.41 | (unknown gene and HMPREF0012_RS08210) or HMPREF0012_RS10105 | -
3OAR160: 3-oxoacyl-[acyl-carrier-protein] reductase (n-C16:0) | 3-Oxohexadecanoyl-[acyl-carrier protein] + H+ + NADPH ⇌ R-3-hydroxypalmitoyl-[acyl-carrier protein] + NADP+ | cytosol | 1.1.1.100 | HMPREF0012_RS10280 or HMPREF0012_RS12070 or HMPREF0012_RS05435 or HMPREF0012_RS07070 or HMPREF0012_RS09580 or HMPREF0012_RS11780 or HMPREF0012_RS05805 or HMPREF0012_RS06070 or HMPREF0012_RS05935 | -
3OAS100: 3-oxoacyl-[acyl-carrier-protein] synthase (n-C10:0) | H+ + Malonyl-[acyl-carrier protein] + Octanoyl-ACP (n-C8:0ACP) → 3-Oxodecanoyl-[acyl-carrier protein] + acyl carrier protein + CO2 | cytosol | 2.3.1.41 | (unknown gene and HMPREF0012_RS08210) or HMPREF0012_RS10105 | -
3OAR100: 3-oxoacyl-[acyl-carrier-protein] reductase (n-C10:0) | 3-Oxodecanoyl-[acyl-carrier protein] + H+ + NADPH ⇌ (R)-3-Hydroxydecanoyl-[acyl-carrier protein] + NADP+ | cytosol | 1.1.1.100 | HMPREF0012_RS11780 or HMPREF0012_RS06070 or HMPREF0012_RS05805 or HMPREF0012_RS07070 or HMPREF0012_RS09580 or HMPREF0012_RS05935 or HMPREF0012_RS12070 or HMPREF0012_RS10280 or HMPREF0012_RS05435 | -
3HAD100: 3-hydroxyacyl-[acyl-carrier-protein] dehydratase (n-C10:0) | (R)-3-Hydroxydecanoyl-[acyl-carrier protein] → H2O + trans-Dec-2-enoyl-[acyl-carrier protein] | cytosol | 4.2.1.59 | - | -
EAR100x: enoyl-[acyl-carrier-protein] reductase (NADH) (n-C10:0) | H+ + NADH + trans-Dec-2-enoyl-[acyl-carrier protein] → Decanoyl-ACP (n-C10:0ACP) + NAD+ | cytosol | 1.3.1.9 | HMPREF0012_RS14790 | -
3OAS120: 3-oxoacyl-[acyl-carrier-protein] synthase (n-C12:0) | Decanoyl-ACP (n-C10:0ACP) + H+ + Malonyl-[acyl-carrier protein] → 3-Oxododecanoyl-[acyl-carrier protein] + acyl carrier protein + CO2 | cytosol | 2.3.1.41 | (HMPREF0012_RS08210 and unknown gene) or HMPREF0012_RS10105 | -
3OAR120: 3-oxoacyl-[acyl-carrier-protein] reductase (n-C12:0) | 3-Oxododecanoyl-[acyl-carrier protein] + H+ + NADPH ⇌ (R)-3-Hydroxydodecanoyl-[acyl-carrier protein] + NADP+ | cytosol | 1.1.1.100 | HMPREF0012_RS05935 or HMPREF0012_RS07070 or HMPREF0012_RS09580 or HMPREF0012_RS05805 or HMPREF0012_RS06070 or HMPREF0012_RS11780 or HMPREF0012_RS05435 or HMPREF0012_RS10280 or HMPREF0012_RS12070 | -
3HAD120: 3-hydroxyacyl-[acyl-carrier-protein] dehydratase (n-C12:0) | (R)-3-Hydroxydodecanoyl-[acyl-carrier protein] → H2O + trans-Dodec-2-enoyl-[acyl-carrier protein] | cytosol | 4.2.1.59 | - | -
EAR120x: enoyl-[acyl-carrier-protein] reductase (NADH) (n-C12:0) | H+ + NADH + trans-Dodec-2-enoyl-[acyl-carrier protein] → Dodecanoyl-ACP (n-C12:0ACP) + NAD+ | cytosol | 1.3.1.9 | HMPREF0012_RS14790 | -
3OAS10M12: 10-methyl-dodecanoyl-ACPmalonyl-[acyl-carrier-protein] C-acyltransferase (decarboxylating) | 10-methyl-dodecanoyl-ACP + H+ + Malonyl-[acyl-carrier protein] → 12-methyl-3-oxo-tetra-decanoyl-ACP + acyl carrier protein + CO2 | cytosol | 2.3.1.41 | unknown gene and HMPREF0012_RS08210 | -
3OAR12M14: 12-methyl-3-oxo-tetra-decanoyl-ACPNADP+ oxidoreductase | 12-methyl-3-oxo-tetra-decanoyl-ACP + H+ + NADPH ⇌ 12-methyl-3-hydroxy-tetra-decanoyl-ACP + NADP+ | cytosol | 1.1.1.100 | HMPREF0012_RS05805 or HMPREF0012_RS06070 or HMPREF0012_RS11780 or HMPREF0012_RS09580 or HMPREF0012_RS07070 or HMPREF0012_RS05935 or HMPREF0012_RS12070 or HMPREF0012_RS10280 or HMPREF0012_RS05435 | -
3HAD12M14: 12-methyl-3-hydroxy-tetra-decanoyl-ACP hydro-lyase | 12-methyl-3-hydroxy-tetra-decanoyl-ACP → 12-methyl-trans-tetra-dec-2-enoyl-ACP + H2O | cytosol | 4.2.1.59 | - | -
EAR12M14x: 12-methyl-trans-tetra-dec-2-enoyl-ACPNAD+ oxidoreductase (A-specific) | 12-methyl-trans-tetra-dec-2-enoyl-ACP + H+ + NADH → 12-methyl-tetra-decanoyl-ACP + NAD+ | cytosol | 1.3.1.9 | HMPREF0012_RS14790 | -
3OAS12M14: 12-methyl-tetra-decanoyl-ACPmalonyl-[acyl-carrier-protein] C-acyltransferase (decarboxylating) | 12-methyl-tetra-decanoyl-ACP + H+ + Malonyl-[acyl-carrier protein] → 14-methyl-3-oxo-hexa-decanoyl-ACP + acyl carrier protein + CO2 | cytosol | 2.3.1.41 | HMPREF0012_RS08210 and unknown gene | -
3OAR14M16: 14-methyl-3-oxo-hexa-decanoyl-ACPNADP+ oxidoreductase | 14-methyl-3-oxo-hexa-decanoyl-ACP + H+ + NADPH ⇌ 14-methyl-3-hydroxy-hexa-decanoyl-ACP + NADP+ | cytosol | 1.1.1.100 | HMPREF0012_RS07070 or HMPREF0012_RS09580 or HMPREF0012_RS11780 or HMPREF0012_RS06070 or HMPREF0012_RS05805 or HMPREF0012_RS05935 or HMPREF0012_RS10280 or HMPREF0012_RS12070 or HMPREF0012_RS05435 | -
3HAD14M16: 14-methyl-3-hydroxy-hexa-decanoyl-ACP hydro-lyase | 14-methyl-3-hydroxy-hexa-decanoyl-ACP → 14-methyl-trans-hexa-dec-2-enoyl-ACP + H2O | cytosol | 4.2.1.59 | - | -
EAR14M16x: 14-methyl-trans-hexa-dec-2-enoyl-ACPNAD+ oxidoreductase (A-specific) | 14-methyl-trans-hexa-dec-2-enoyl-ACP + H+ + NADH → 14-methyl-hexa-decanoyl-ACP + NAD+ | cytosol | 1.3.1.9 | HMPREF0012_RS14790 | -
3OAS11M12: 11-methyl-dodecanoyl-ACPmalonyl-[acyl-carrier-protein] C-acyltransferase (decarboxylating) | 11-methyl-dodecanoyl-ACP + H+ + Malonyl-[acyl-carrier protein] → 13-methyl-3-oxo-tetra-decanoyl-ACP + acyl carrier protein + CO2 | cytosol | 2.3.1.41 | unknown gene and HMPREF0012_RS08210 | -
3OAR13M14: 13-methyl-3-oxo-tetra-decanoyl-ACPNADP+ oxidoreductase | 13-methyl-3-oxo-tetra-decanoyl-ACP + H+ + NADPH ⇌ 13-methyl-3-hydroxy-tetra-decanoyl-ACP + NADP+ | cytosol | 1.1.1.100 | HMPREF0012_RS05805 or HMPREF0012_RS06070 or HMPREF0012_RS11780 or HMPREF0012_RS07070 or HMPREF0012_RS09580 or HMPREF0012_RS05935 or HMPREF0012_RS12070 or HMPREF0012_RS10280 or HMPREF0012_RS05435 | -
3HAD13M14: 13-methyl-3-hydroxy-tetra-decanoyl-ACP hydro-lyase | 13-methyl-3-hydroxy-tetra-decanoyl-ACP → 13-methyl-trans-tetra-dec-2-enoyl-ACP + H2O | cytosol | 4.2.1.59 | - | -
EAR13M14x: 13-methyl-trans-tetra-dec-2-enoyl-ACPNAD+ oxidoreductase (A-specific) | 13-methyl-trans-tetra-dec-2-enoyl-ACP + H+ + NADH → 13-methyl-tetra-decanoyl-ACP + NAD+ | cytosol | 1.3.1.9 | HMPREF0012_RS14790 | -
3OAS13M14: 13-methyl-tetra-decanoyl-ACPmalonyl-[acyl-carrier-protein] C-acyltransferase (decarboxylating) | 13-methyl-tetra-decanoyl-ACP + H+ + Malonyl-[acyl-carrier protein] → 15-methyl-3-oxo-hexa-decanoyl-ACP + acyl carrier protein + CO2 | cytosol | 2.3.1.41 | HMPREF0012_RS08210 and unknown gene | -
3OAR15M16: 15-methyl-3-oxo-hexa-decanoyl-ACPNADP+ oxidoreductase | 15-methyl-3-oxo-hexa-decanoyl-ACP + H+ + NADPH ⇌ 15-methyl-3-hydroxy-hexa-decanoyl-ACP + NADP+ | cytosol | 1.1.1.100 | HMPREF0012_RS07070 or HMPREF0012_RS09580 or HMPREF0012_RS11780 or HMPREF0012_RS05805 or HMPREF0012_RS06070 or HMPREF0012_RS05935 or HMPREF0012_RS10280 or HMPREF0012_RS12070 or HMPREF0012_RS05435 | -
3HAD15M16: 15-methyl-3-hydroxy-hexa-decanoyl-ACP hydro-lyase | 15-methyl-3-hydroxy-hexa-decanoyl-ACP → 15-methyl-trans-hexa-dec-2-enoyl-ACP + H2O | cytosol | 4.2.1.59 | - | -
EAR15M16x: 15-methyl-trans-hexa-dec-2-enoyl-ACPNAD+ oxidoreductase (A-specific) | 15-methyl-trans-hexa-dec-2-enoyl-ACP + H+ + NADH → 15-methyl-hexa-decanoyl-ACP + NAD+ | cytosol | 1.3.1.9 | HMPREF0012_RS14790 | -
3OAS12M13: 12-methyl-tridecanoyl-ACPmalonyl-[acyl-carrier-protein] C-acyltransferase (decarboxylating) | 12-methyl-tridecanoyl-ACP + H+ + Malonyl-[acyl-carrier protein] → 14-methyl-3-oxo-pentadecanoyl-ACP + acyl carrier protein + CO2 | cytosol | 2.3.1.41 | HMPREF0012_RS08210 and unknown gene | -
3OAR14M15: 14-methyl-3-oxo-pentadecanoyl-ACPNADP+ oxidoreductase | 14-methyl-3-oxo-pentadecanoyl-ACP + H+ + NADPH ⇌ 14-methyl-3-hydroxy-pentadecanoyl-ACP + NADP+ | cytosol | 1.1.1.100 | HMPREF0012_RS09580 or HMPREF0012_RS07070 or HMPREF0012_RS05805 or HMPREF0012_RS06070 or HMPREF0012_RS11780 or HMPREF0012_RS05935 or HMPREF0012_RS10280 or HMPREF0012_RS12070 or HMPREF0012_RS05435 | -
3OAS180: 3-oxoacyl-[acyl-carrier-protein] synthase (n-C18:0) | H+ + Malonyl-[acyl-carrier protein] + Palmitoyl-ACP (n-C16:0ACP) → 3-Oxooctadecanoyl-[acyl-carrier protein] + acyl carrier protein + CO2 | cytosol | 2.3.1.41 | HMPREF0012_RS08210 and unknown gene | -
3OAR180: 3-oxoacyl-[acyl-carrier-protein] reductase (n-C18:0) | 3-Oxooctadecanoyl-[acyl-carrier protein] + H+ + NADPH ⇌ (R)-3-Hydroxyoctadecanoyl-[acyl-carrier protein] + NADP+ | cytosol | 1.1.1.100 | HMPREF0012_RS05935 or HMPREF0012_RS07070 or HMPREF0012_RS09580 or HMPREF0012_RS11780 or HMPREF0012_RS05805 or HMPREF0012_RS06070 or HMPREF0012_RS05435 or HMPREF0012_RS10280 or HMPREF0012_RS12070 | -
3HAD180: 3-hydroxyacyl-[acyl-carrier-protein] dehydratase (n-C18:0) | (R)-3-Hydroxyoctadecanoyl-[acyl-carrier protein] → H2O + trans-octadec-2-enoyl-[acyl-carrier protein] | cytosol | 4.2.1.59 | - | -
EAR180x: enoyl-[acyl-carrier-protein] reductase (NADH) (n-C18:0) | H+ + NADH + trans-octadec-2-enoyl-[acyl-carrier protein] → NAD+ + Octadecanoyl-ACP (n-C18:0ACP) | cytosol | 1.3.1.9 | HMPREF0012_RS14790 | -
3OAS2M3: 2-methylpropionyl-ACPmalonyl-[acyl-carrier-protein] C-acyltransferase (decarboxylating) | 2-methylpropionyl-ACP,isobutyryl-ACP + H+ + Malonyl-[acyl-carrier protein] → 4-methyl-3-oxo-pentanoyl-ACP + acyl carrier protein + CO2 | cytosol | 2.3.1.41 | HMPREF0012_RS08210 and unknown gene | -
3OAR4M5: 4-methyl-3-oxo-pentanoyl-ACPNADP+ oxidoreductase | 4-methyl-3-oxo-pentanoyl-ACP + H+ + NADPH ⇌ 4-methyl-3-hydroxy-pentanoyl-ACP + NADP+ | cytosol | 1.1.1.100 | HMPREF0012_RS05435 or HMPREF0012_RS12070 or HMPREF0012_RS10280 or HMPREF0012_RS05935 or HMPREF0012_RS11780 or HMPREF0012_RS06070 or HMPREF0012_RS05805 or HMPREF0012_RS07070 or HMPREF0012_RS09580 | -
3OAS3M4: 3-methylbutanoyl-ACPmalonyl-[acyl-carrier-protein] C-acyltransferase (decarboxylating) | 3-methylbutanoyl-ACP,isovaleryl-ACP + H+ + Malonyl-[acyl-carrier protein] → 5-methyl-3-oxo-hexanoyl-ACP + acyl carrier protein + CO2 | cytosol | 2.3.1.41 | HMPREF0012_RS08210 and unknown gene | -
3OAR5M6: 5-methyl-3-oxo-hexanoyl-ACPNADP+ oxidoreductase | 5-methyl-3-oxo-hexanoyl-ACP + H+ + NADPH ⇌ 5-methyl-3-hydroxy-hexanoyl-ACP + NADP+ | cytosol | 1.1.1.100 | HMPREF0012_RS12070 or HMPREF0012_RS10280 or HMPREF0012_RS05435 or HMPREF0012_RS11780 or HMPREF0012_RS05805 or HMPREF0012_RS06070 or HMPREF0012_RS07070 or HMPREF0012_RS09580 or HMPREF0012_RS05935 | -
3HAD5M6: 5-methyl-3-hydroxy-hexanoyl-ACP hydro-lyase | 5-methyl-3-hydroxy-hexanoyl-ACP → 5-methyl-trans-hex-2-enoyl-ACP + H2O | cytosol | 4.2.1.59 | - | -
EAR5M6x: 5-methyl-trans-hex-2-enoyl-ACPNAD+ oxidoreductase (A-specific) | 5-methyl-trans-hex-2-enoyl-ACP + H+ + NADH → 5-methyl-hexanoyl-ACP + NAD+ | cytosol | 1.3.1.9 | HMPREF0012_RS14790 | -
3OAS5M6: 5-methyl-hexanoyl-ACPmalonyl-[acyl-carrier-protein] C-acyltransferase (decarboxylating) | 5-methyl-hexanoyl-ACP + H+ + Malonyl-[acyl-carrier protein] → 7-methyl-3-oxo-octanoyl-ACP + acyl carrier protein + CO2 | cytosol | 2.3.1.41 | unknown gene and HMPREF0012_RS08210 | -
3OAR7M8: 7-methyl-3-oxo-octanoyl-ACPNADP+ oxidoreductase | 7-methyl-3-oxo-octanoyl-ACP + H+ + NADPH ⇌ 7-methyl-3-hydroxy-octanoyl-ACP + NADP+ | cytosol | 1.1.1.100 | HMPREF0012_RS12070 or HMPREF0012_RS10280 or HMPREF0012_RS05435 or HMPREF0012_RS06070 or HMPREF0012_RS05805 or HMPREF0012_RS11780 or HMPREF0012_RS07070 or HMPREF0012_RS09580 or HMPREF0012_RS05935 | -
3HAD7M8: 7-methyl-3-hydroxy-octanoyl-ACP hydro-lyase | 7-methyl-3-hydroxy-octanoyl-ACP → 7-methyl-trans-oct-2-enoyl-ACP + H2O | cytosol | 4.2.1.59 | - | -
EAR7M8x: 7-methyl-trans-oct-2-enoyl-ACPNAD+ oxidoreductase (A-specific) | 7-methyl-trans-oct-2-enoyl-ACP + H+ + NADH → 7-methyl-octanoyl-ACP + NAD+ | cytosol | 1.3.1.9 | HMPREF0012_RS14790 | -
3OAS7M8: 7-methyl-octanoyl-ACPmalonyl-[acyl-carrier-protein] C-acyltransferase (decarboxylating) | 7-methyl-octanoyl-ACP + H+ + Malonyl-[acyl-carrier protein] → 9-methyl-3-oxo-decanoyl-ACP + acyl carrier protein + CO2 | cytosol | 2.3.1.41 | HMPREF0012_RS08210 and unknown gene | -
3OAR9M10: 9-methyl-3-oxo-decanoyl-ACPNADP+ oxidoreductase | 9-methyl-3-oxo-decanoyl-ACP + H+ + NADPH ⇌ 9-methyl-3-hydroxy-decanoyl-ACP + NADP+ | cytosol | 1.1.1.100 | HMPREF0012_RS05435 or HMPREF0012_RS10280 or HMPREF0012_RS12070 or HMPREF0012_RS05935 or HMPREF0012_RS07070 or HMPREF0012_RS09580 or HMPREF0012_RS11780 or HMPREF0012_RS05805 or HMPREF0012_RS06070 | -
3HAD9M10: 9-methyl-3-hydroxy-decanoyl-ACP hydro-lyase | 9-methyl-3-hydroxy-decanoyl-ACP → 9-methyl-trans-dec-2-enoyl-ACP + H2O | cytosol | 4.2.1.59 | - | -
EAR9M10x: 9-methyl-trans-dec-2-enoyl-ACPNAD+ oxidoreductase (A-specific) | 9-methyl-trans-dec-2-enoyl-ACP + H+ + NADH → 9-methyl-decanoyl-ACP + NAD+ | cytosol | 1.3.1.9 | HMPREF0012_RS14790 | -
3OAS9M10: 9-methyl-decanoyl-ACPmalonyl-[acyl-carrier-protein] C-acyltransferase (decarboxylating) | 9-methyl-decanoyl-ACP + H+ + Malonyl-[acyl-carrier protein] → 11-methyl-3-oxo-dodecanoyl-ACP + acyl carrier protein + CO2 | cytosol | 2.3.1.41 | unknown gene and HMPREF0012_RS08210 | -
3OAR11M12: 11-methyl-3-oxo-dodecanoyl-ACPNADP+ oxidoreductase | 11-methyl-3-oxo-dodecanoyl-ACP + H+ + NADPH ⇌ 11-methyl-3-hydroxy-dodecanoyl-ACP + NADP+ | cytosol | 1.1.1.100 | HMPREF0012_RS07070 or HMPREF0012_RS09580 or HMPREF0012_RS05805 or HMPREF0012_RS06070 or HMPREF0012_RS11780 or HMPREF0012_RS05935 or HMPREF0012_RS10280 or HMPREF0012_RS12070 or HMPREF0012_RS05435 | -
3HAD11M12: 11-methyl-3-hydroxy-dodecanoyl-ACP hydro-lyase | 11-methyl-3-hydroxy-dodecanoyl-ACP → 11-methyl-trans-dodec-2-enoyl-ACP + H2O | cytosol | 4.2.1.59 | - | -
EAR11M12x: 11-methyl-trans-dodec-2-enoyl-ACPNAD+ oxidoreductase (A-specific) | 11-methyl-trans-dodec-2-enoyl-ACP + H+ + NADH → 11-methyl-dodecanoyl-ACP + NAD+ | cytosol | 1.3.1.9 | HMPREF0012_RS14790 | -
3OAS4M3O6: 4-methyl-3-oxo-hexanoyl-ACPmalonyl-[acyl-carrier-protein] C-acyltransferase (decarboxylating) | 2-methylbutanoyl-ACP,2-methylbutyryl-ACP + H+ + Malonyl-[acyl-carrier protein] → 4-methyl-3-oxo-hexanoyl-ACP + acyl carrier protein + CO2 | cytosol | 2.3.1.41 | HMPREF0012_RS08210 and unknown gene | -
3OAR4M6: 4-methyl-3-oxo-hexanoyl-ACPNADP+ oxidoreductase | 4-methyl-3-oxo-hexanoyl-ACP + H+ + NADPH ⇌ 4-methyl-3-hydroxy-hexanoyl-ACP + NADP+ | cytosol | 1.1.1.100 | HMPREF0012_RS05935 or HMPREF0012_RS07070 or HMPREF0012_RS09580 or HMPREF0012_RS06070 or HMPREF0012_RS05805 or HMPREF0012_RS11780 or HMPREF0012_RS05435 or HMPREF0012_RS10280 or HMPREF0012_RS12070 | -
3HAD4M6: 4-methyl-3-hydroxy-hexanoyl-ACP hydro-lyase | 4-methyl-3-hydroxy-hexanoyl-ACP → 4-methyl-trans-hex-2-enoyl-ACP + H2O | cytosol | 4.2.1.59 | - | -
EAR4M6x: 4-methyl-trans-hex-2-enoyl-ACPNAD+ oxidoreductase (A-specific) | 4-methyl-trans-hex-2-enoyl-ACP + H+ + NADH → 4-methyl-hexanoyl-ACP + NAD+ | cytosol | 1.3.1.9 | HMPREF0012_RS14790 | -
3OAS4M6: 4-methyl-hexanoyl-ACPmalonyl-[acyl-carrier-protein] C-acyltransferase (decarboxylating) | 4-methyl-hexanoyl-ACP + H+ + Malonyl-[acyl-carrier protein] → 6-methyl-3-oxo-octanoyl-ACP + acyl carrier protein + CO2 | cytosol | 2.3.1.41 | HMPREF0012_RS08210 and unknown gene | -
3OAR6M8: 6-methyl-3-oxo-octanoyl-ACPNADP+ oxidoreductase | 6-methyl-3-oxo-octanoyl-ACP + H+ + NADPH ⇌ 6-methyl-3-hydroxy-octanoyl-ACP + NADP+ | cytosol | 1.1.1.100 | HMPREF0012_RS12070 or HMPREF0012_RS10280 or HMPREF0012_RS05435 or HMPREF0012_RS11780 or HMPREF0012_RS05805 or HMPREF0012_RS06070 or HMPREF0012_RS09580 or HMPREF0012_RS07070 or HMPREF0012_RS05935 | -
3HAD6M8: 6-methyl-3-hydroxy-octanoyl-ACP hydro-lyase | 6-methyl-3-hydroxy-octanoyl-ACP → 6-methyl-trans-oct-2-enoyl-ACP + H2O | cytosol | 4.2.1.59 | - | -
EAR6M8x: 6-methyl-trans-oct-2-enoyl-ACPNAD+ oxidoreductase (A-specific) | 6-methyl-trans-oct-2-enoyl-ACP + H+ + NADH → 6-methyl-octanoyl-ACP + NAD+ | cytosol | 1.3.1.9 | HMPREF0012_RS14790 | -
3OAS6M8: 6-methyl-octanoyl-ACPmalonyl-[acyl-carrier-protein] C-acyltransferase (decarboxylating) | 6-methyl-octanoyl-ACP + H+ + Malonyl-[acyl-carrier protein] → 8-methyl-3-oxo-decanoyl-ACP + acyl carrier protein + CO2 | cytosol | 2.3.1.41 | unknown gene and HMPREF0012_RS08210 | -
3OAR8M10: 8-methyl-3-oxo-decanoyl-ACPNADP+ oxidoreductase | 8-methyl-3-oxo-decanoyl-ACP + H+ + NADPH ⇌ 8-methyl-3-hydroxy-decanoyl-ACP + NADP+ | cytosol | 1.1.1.100 | HMPREF0012_RS11780 or HMPREF0012_RS06070 or HMPREF0012_RS05805 or HMPREF0012_RS07070 or HMPREF0012_RS09580 or HMPREF0012_RS05935 or HMPREF0012_RS12070 or HMPREF0012_RS10280 or HMPREF0012_RS05435 | -
3HAD8M10: 8-methyl-3-hydroxy-decanoyl-ACP hydro-lyase | 8-methyl-3-hydroxy-decanoyl-ACP → 8-methyl-trans-dec-2-enoyl-ACP + H2O | cytosol | 4.2.1.59 | - | -
EAR8M10x: 8-methyl-trans-dec-2-enoyl-ACPNAD+ oxidoreductase (A-specific) | 8-methyl-trans-dec-2-enoyl-ACP + H+ + NADH → 8-methyl-decanoyl-ACP + NAD+ | cytosol | 1.3.1.9 | HMPREF0012_RS14790 | -
3OAS8M10: 8-methyl-decanoyl-ACPmalonyl-[acyl-carrier-protein] C-acyltransferase (decarboxylating) | 8-methyl-decanoyl-ACP + H+ + Malonyl-[acyl-carrier protein] → 10-methyl-3-oxo-dodecanoyl-ACP + acyl carrier protein + CO2 | cytosol | 2.3.1.41 | unknown gene and HMPREF0012_RS08210 | -
3OAR10M12: 10-methyl-3-oxo-dodecanoyl-ACPNADP+ oxidoreductase | 10-methyl-3-oxo-dodecanoyl-ACP + H+ + NADPH ⇌ 10-methyl-3-hydroxy-dodecanoyl-ACP + NADP+ | cytosol | 1.1.1.100 | HMPREF0012_RS06070 or HMPREF0012_RS05805 or HMPREF0012_RS11780 or HMPREF0012_RS09580 or HMPREF0012_RS07070 or HMPREF0012_RS05935 or HMPREF0012_RS12070 or HMPREF0012_RS10280 or HMPREF0012_RS05435 | -
3HAD10M12: 10-methyl-3-hydroxy-dodecanoyl-ACP hydro-lyase | 10-methyl-3-hydroxy-dodecanoyl-ACP → 10-methyl-trans-dodec-2-enoyl-ACP + H2O | cytosol | 4.2.1.59 | - | -
EAR10M12x: 10-methyl-trans-dodec-2-enoyl-ACPNAD+ oxidoreductase (A-specific) | 10-methyl-trans-dodec-2-enoyl-ACP + H+ + NADH → 10-methyl-dodecanoyl-ACP + NAD+ | cytosol | 1.3.1.9 | HMPREF0012_RS14790 | -
3OAS4M5: 4-methyl-pentanoyl-ACPmalonyl-[acyl-carrier-protein] C-acyltransferase (decarboxylating) | 4-methyl-pentanoyl-ACP + H+ + Malonyl-[acyl-carrier protein] → 6-methyl-3-oxo-heptanoyl-ACP + acyl carrier protein + CO2 | cytosol | 2.3.1.41 | unknown gene and HMPREF0012_RS08210 | -